# Ribosome - Marinobacterium aestuarii
KEGG pathway mars03010
Organism: Marinobacterium aestuarii (Prokaryotes > Bacteria > other Gammaproteobacteria > Marinobacterium)
Derived from the reference map by orthology, which does not show that the pathway is active here.
Class: Genetic Information Processing > Translation

[Genes]
  A8C75_05025: 30S ribosomal protein S1 [K02945]
  A8C75_08180: 30S ribosomal protein S1 [K02945]
  A8C75_02890: 30S ribosomal protein S2 [K02967]
  A8C75_21410: 30S ribosomal protein S3 [K02982]
  A8C75_21325: 30S ribosomal protein S4 [K02986]
  A8C75_21355: 30S ribosomal protein S5 [K02988]
  A8C75_04680: 30S ribosomal protein S6 [K02990]
  A8C75_21460: 30S ribosomal protein S7 [K02992]
  A8C75_21370: 30S ribosomal protein S8 [K02994]
  A8C75_05165: 30S ribosomal protein S9 [K02996]
  A8C75_21445: 30S ribosomal protein S10 [K02946]
  A8C75_21330: 30S ribosomal protein S11 [K02948]
  A8C75_21465: 30S ribosomal protein S12 [K02950]
  A8C75_21335: 30S ribosomal protein S13 [K02952]
  A8C75_21375: 30S ribosomal protein S14 [K02954]
  A8C75_22235: 30S ribosomal protein S15 [K02956]
  A8C75_02470: 30S ribosomal protein S16 [K02959]
  A8C75_21395: 30S ribosomal protein S17 [K02961]
  A8C75_04685: 30S ribosomal protein S18 [K02963]
  A8C75_21420: 30S ribosomal protein S19 [K02965]
  A8C75_21055: 30S ribosomal protein S20 [K02968]
  A8C75_21490: 50S ribosomal protein L1 [K02863]
  A8C75_21425: 50S ribosomal protein L2 [K02886]
  A8C75_21440: 50S ribosomal protein L3 [K02906]
  A8C75_21435: 50S ribosomal protein L4 [K02926]
  A8C75_21380: 50S ribosomal protein L5 [K02931]
  A8C75_21365: 50S ribosomal protein L6 [K02933]
  A8C75_21480: 50S ribosomal protein L7/L12 [K02935]
  A8C75_04695: 50S ribosomal protein L9 [K02939]
  A8C75_21485: 50S ribosomal protein L10 [K02864]
  A8C75_21495: 50S ribosomal protein L11 [K02867]
  A8C75_05160: 50S ribosomal protein L13 [K02871]
  A8C75_21390: 50S ribosomal protein L14 [K02874]
  A8C75_21345: 50S ribosomal protein L15 [K02876]
  A8C75_21405: 50S ribosomal protein L16 [K02878]
  A8C75_21315: 50S ribosomal protein L17 [K02879]
  A8C75_21360: 50S ribosomal protein L18 [K02881]
  A8C75_02485: 50S ribosomal protein L19 [K02884]
  A8C75_16690: 50S ribosomal protein L20 [K02887]
  A8C75_21075: 50S ribosomal protein L21 [K02888]
  A8C75_21415: 50S ribosomal protein L22 [K02890]
  A8C75_21430: 50S ribosomal protein L23 [K02892]
  A8C75_21385: 50S ribosomal protein L24 [K02895]
  A8C75_19110: 50S ribosomal protein L25/general stress protein Ctc [K02897]
  A8C75_21070: 50S ribosomal protein L27 [K02899]
  A8C75_20255: 50S ribosomal protein L28 [K02902]
  A8C75_21400: 50S ribosomal protein L29 [K02904]
  A8C75_21350: 50S ribosomal protein L30 [K02907]
  A8C75_01935: 50S ribosomal protein L31 [K02909]
  A8C75_09325: 50S ribosomal protein L32 [K02911]
  A8C75_20250: 50S ribosomal protein L33 [K02913]
  A8C75_16695: 50S ribosomal protein L35 [K02916]
  A8C75_17405: 16S ribosomal RNA [K01977]
  A8C75_19860: 16S ribosomal RNA [K01977]
  A8C75_20890: 16S ribosomal RNA [K01977]
  A8C75_22055: 16S ribosomal RNA [K01977]
  A8C75_22340: 16S ribosomal RNA [K01977]
  A8C75_16560: 16S ribosomal RNA [K01977]
  A8C75_20885: 23S ribosomal RNA [K01980]
  A8C75_22335: 23S ribosomal RNA [K01980]
  A8C75_22050: 23S ribosomal RNA [K01980]
  A8C75_19845: 23S ribosomal RNA [K01980]
  A8C75_16545: 23S ribosomal RNA [K01980]
  A8C75_17390: 23S ribosomal RNA [K01980]
  rrf (A8C75_17385): 5S ribosomal RNA [K01985]
  rrf (A8C75_22045): 5S ribosomal RNA [K01985]
  rrf (A8C75_16540): 5S ribosomal RNA [K01985]
  rrf (A8C75_19840): 5S ribosomal RNA [K01985]
  rrf (A8C75_22330): 5S ribosomal RNA [K01985]
  rrf (A8C75_20880): 5S ribosomal RNA [K01985]
